Fructose and mannose metabolism in unclassified Coriobacteriia (metagenomic species pangenome msp_0666)
Subsystem of Gut microbiome atlas model msp_0666, a genome-scale metabolic model of unclassified Coriobacteriia (metagenomic species pangenome msp_0666). It holds 6 reactions.
The model file names no subsystems; reactions are grouped by the subsystem or pathway that their identifiers have in BiGG, VMH, KEGG or MetaCyc, so a group may be only a fragment of its pathway.

- L-Fuculose1-phosphate <-> Glycerone-phosphate + L-Lactaldehyde in the cytosol. L-Fuculose-1-phosphate lactaldehyde-lyase (EC 4.1.2.17), no gene assigned.
- L-Rhamnulose 1-phosphate <-> Glycerone-phosphate + L-Lactaldehyde in the cytosol. L-Rhamnulose-1-phosphate lactaldehyde-lyase (EC 4.1.2.19), no gene assigned.
- L-Rhamnose <-> L-Rhamnulose in the cytosol. L-Rhamnose ketol-isomerase (EC 5.3.1.14), no gene assigned.
- ATP + L-Rhamnulose <-> ADP + L-Rhamnulose 1-phosphate in the cytosol. ATP:L-rhamnulose 1-phosphotransferase (EC 2.7.1.5), no gene assigned.
- D-fructose-1-phosphate -> Glycerone-phosphate + D-Glyceraldehyde in the cytosol. D-Fructose 1-phosphate D-glyceraldehyde-3-phosphate-lyase (EC 4.1.2.13), no gene assigned.
- H+ + D-Mannose + Protein N-pros-phosphohistidine -> D-mannose-6-phosphate + Protein histidine in the cytosol. Protein-N(pai)-phosphohistidine:sugar N(pai)-phosphotransferase (EC 2.7.1.69), no gene assigned.